# Phytohormone action > ethylene > biosynthesis > 1-aminocyclopropane-1-carboxylate (ACC) synthase

Organism: Salvia bowleyana
Source: MapMan bin assignment (PLAZA 5.0)

Genes assigned to this bin (5):
SalBow3G4664 SalBow5G4548 SalBow3G2764 SalBow1G3331 SalBow6G6140

Identifier: 11.5.1.1
Parent bin: Phytohormone action > ethylene > biosynthesis
